Organism: Ananas comosus
Source: MapMan bin assignment (PLAZA 5.0)

Genes assigned to this bin (1):
- Aco015983

MapMan bin: Cell cycle organisation > DNA replication > preinitiation > DNA topoisomerase (TOP2)
Identifier: 13.2.1.6
Parent bin: Cell cycle organisation > DNA replication > preinitiation
